A KEGG organism pathway
Organism: Xenorhabdus griffiniae (Prokaryotes > Bacteria > Enterobacteria > Xenorhabdus)
Projected from a reference pathway through KEGG orthologs, so not all of it need apply to this organism.
Only part of this genome's gene assignments is listed here.

[Reactions]
- L-Tyrosine <=> 3-(4-Hydroxyphenyl)pyruvate. L-Tyrosine + 2-Oxoglutarate <=> 3-(4-Hydroxyphenyl)pyruvate + L-Glutamate (R00734, EC 2.6.1.1, 2.6.1.57, 2.6.1.9). Catalysed by aspartate aminotransferase: QL128_12555; histidinol-phosphate aminotransferase: hisC (QL128_12865), QL128_18210; aromatic-amino-acid transaminase: QL128_03460.
- Prephenate => 3-(4-Hydroxyphenyl)pyruvate. Prephenate + NAD+ <=> 3-(4-Hydroxyphenyl)pyruvate + CO2 + NADH + H+ (R01728, EC 1.3.1.12). Catalysed by chorismate mutase / prephenate dehydrogenase: tyrA (QL128_14225).

This pathway is Novobiocin biosynthesis - Xenorhabdus griffiniae.
KEGG pathway xgr00401
Class: Metabolism > Biosynthesis of other secondary metabolites
